Pathway: DNA replication - Macrococcoides bohemicum
KEGG pathway mboe03030
Organism: Macrococcoides bohemicum (Prokaryotes > Bacteria > Bacilli > Macrococcoides)
The steps and any description are KEGG's general ones. This genome's genes are matched to them by orthology.
Class: Genetic Information Processing > Replication and repair

Genes
- HT586_10130: 3'-5' exoribonuclease [K02342; EC 2.7.7.7]
- HT586_08715: DNA polymerase III subunit alpha [K02337; EC 2.7.7.7]
- HT586_05860: PolC-type DNA polymerase III [K03763; EC 2.7.7.7]
- dnaX (HT586_12135): DNA polymerase III subunit gamma/tau [K02343; EC 2.7.7.7]
- HT586_12085: DNA polymerase III subunit delta' [K02341; EC 2.7.7.7]
- holA (HT586_07960): DNA polymerase III subunit delta [K02340; EC 2.7.7.7]
- dnaN (HT586_00010): DNA polymerase III subunit beta [K02338; EC 2.7.7.7]
- dnaB (HT586_00095): replicative DNA helicase [K02314; EC 5.6.2.3]
- dnaG (HT586_07820): DNA primase [K02316; EC 2.7.7.101]
- HT586_10875: single-stranded DNA-binding protein [K03111]
- ssb (HT586_12240): single-stranded DNA-binding protein [K03111]
- HT586_06865: ribonuclease HI family protein [K03469; EC 3.1.26.4]
- HT586_05760: ribonuclease HII [K03470; EC 3.1.26.4]
- HT586_08470: ribonuclease HIII [K03471; EC 3.1.26.4]
- polA (HT586_08655): DNA polymerase I [K02335; EC 2.7.7.7]
- ligA (HT586_10220): NAD-dependent DNA ligase LigA [K01972; EC 6.5.1.2]
